(S)-allantoin degradation in Streptomyces cellostaticus

Class: Nitrogen metabolism. Proteins placed by automatic annotation (unreviewed entries).

Sub-pathway: (S)-ureidoglycolate from allantoate (aminidohydrolase route)
Step 1 of 1: allantoicase (EC 3.5.3.4). Genes: alc (AQI88_14840, A0A101NMA7)
  allantoate + H2O = (S)-ureidoglycolate + urea [RHEA:11016]
